Lipoprotein biosynthesis (signal peptide cleavage) in Jeotgalibaca ciconiae

Class: Protein modification. Proteins placed by automatic annotation (unreviewed entries).

Other members. Genes: lspA (EJN90_12625, A0A3S9HDG7)
